Amino sugar and nucleotide sugar metabolism in Leminorella richardii
Subsystem of 158841.3 (emmamglass/ProbioticsAndWomensHealth), a genome-scale metabolic model of Leminorella richardii. It holds 20 reactions and 23 genes.
The model file names no subsystems; reactions are grouped by the subsystem or pathway that their identifiers have in BiGG, VMH, KEGG or MetaCyc, so a group may be only a fragment of its pathway.
The model names genes by KEGG entries, such as abra:BN85314460. These are probably homologs, not this organism's own genes.

- Chitobiose + H2O <-> 2 N-Acetyl-beta-D-glucosamine in the cytosol. chitobiose N-acetylglucosaminohydrolase (EC 3.2.1.52), encoded by abra:BN85314460 or aaxa:NCTC10138_00181 or lri:NCTC12151_01624 or erm:EYR00_13265.
- N-Acetyl-beta-D-glucosamine + Protein N-pros-phosphohistidine <-> N-Acetyl-D-glucosamine 6-phosphate + Protein histidine in the cytosol. Protein-N(pai)-phosphohistidine:sugar N(pai)-phosphotransferase (EC 2.7.1.69), encoded by lri:NCTC12151_02217.
- N-Acetyl-D-glucosamine 6-phosphate + H2O <-> Acetate + D-Glucosamine phosphate in the cytosol. N-Acetyl-D-glucosamine-6-phosphate amidohydrolase (EC 3.5.1.25), encoded by lri:NCTC12151_02219.
- D-Glucosamine phosphate <-> D-Glucosamine1-phosphate in the cytosol. Phosphoglucosamine Mutase (EC 5.4.2.10), encoded by lri:NCTC12151_03053.
- Acetyl-CoA + D-Glucosamine1-phosphate -> CoA + H+ + N-Acetyl-D-glucosamine1-phosphate in the cytosol. Glucosamine-1-Phosphate N-Acetyltransferase (EC 2.3.1.157), encoded by lri:NCTC12151_03647.
- N-Acetyl-D-glucosamine1-phosphate + UTP <-> PPi + UDP-N-acetylglucosamine in the cytosol. Udp-N-Acetylglucosamine Diphosphorylase (EC 2.7.7.23), encoded by lri:NCTC12151_03647.
- UDP-N-acetylglucosamine <-> UDP-N-acetyl-D-mannosamine in the cytosol. UDP-N-acetyl-D-glucosamine 2-epimerase (EC 5.1.3.14), encoded by lgz:NCTC10812_01042 or lri:NCTC12151_03591.
- H2O + 2 NAD + UDP-N-acetyl-D-mannosamine <-> UDP-N-acetyl-D-mannosaminouronate + 2 NADH + 3 H+ in the cytosol. UDP-N-acetyl-D-mannosamine:NAD+ 1-oxidoreductase (EC 1.1.1.-, 1.1.1.336), encoded by lri:NCTC12151_03590.
- UDP-N-acetylglucosamine + Phosphoenolpyruvate -> UDP-N-acetylglucosamine enolpyruvate + Phosphate in the cytosol. Phosphoenolpyruvate:Udp-N-Acetyl-D-Glucosamine 1-Carboxyvinyl-Transferase (EC 2.5.1.7), encoded by lri:NCTC12151_02923 or mpli:E1742_16830.
- NADP + UDP-MurNAc <-> NADPH + H+ + UDP-N-acetylglucosamine enolpyruvate in the cytosol. UDP-N-acetylmuramate:NADP+ oxidoreductase (EC 1.1.1.158, 1.3.1.98), encoded by lri:NCTC12151_03329.
- UDP-MurNAc + NAD <-> NADH + H+ + UDP-N-acetylglucosamine enolpyruvate in the cytosol. UDP-N-acetylmuramate:NADP+ oxidoreductase (EC 1.1.1.158, 1.3.1.98), encoded by lri:NCTC12151_03329.
- H2O + D-Glucosamine phosphate <-> NH3 + 6-O-phosphonato-beta-D-fructofuranose in the cytosol. D-Glucosamine-6-Phosphate Aminohydrolase (Ketol Isomerizing) (EC 3.5.99.6), encoded by lri:NCTC12151_02218.
- ATP + N-Acetyl-beta-D-glucosamine <-> ADP + H+ + N-Acetyl-D-glucosamine 6-phosphate in the cytosol. Atp:N-Acetyl-D-Glucosamine 6-Phosphotransferase (EC 2.7.1.59), encoded by lri:NCTC12151_01632.
- 2-acetamido-3-O-[(1R)-1-carboxylatoethyl]-2-deoxy-6-O-phosphonato-beta-D-glucopyranose + H2O <-> D-Lactate + N-Acetyl-D-glucosamine 6-phosphate in the cytosol. N-Acetylmuramate 6-Phosphate Hydro-Lyase (N-Acetyl-D-Glucosamine 6-Phosphate Forming) (EC 4.2.1.126), encoded by lri:NCTC12151_01064.
- N-Acetylmuramate + Protein N-pros-phosphohistidine <-> 2-acetamido-3-O-[(1R)-1-carboxylatoethyl]-2-deoxy-6-O-phosphonato-beta-D-glucopyranose + Protein histidine in the cytosol. Protein-N(pai)-phosphohistidine:sugar N(pai)-phosphotransferase (EC 2.7.1.69), encoded by lri:NCTC12151_01019 or lri:NCTC12151_01065.
- N-Acetyl-D-mannosamine + H2O + Phosphoenolpyruvate -> 5-acetamido-3,5-dideoxy-D-glycero-beta-D-galacto-non-2-ulopyranosonate + Phosphate in the cytosol. phosphoenolpyruvate:N-acetyl-D-mannosamine C-(1-carboxyvinyl)transferase (phosphate-hydrolysing, 2-carboxy-2-oxoethyl-forming) (EC 2.5.1.56), encoded by sbz:A464_2222.
- 5-acetamido-3,5-dideoxy-D-glycero-beta-D-galacto-non-2-ulopyranosonate + CTP -> CMP-N-acetylneuraminate + PPi + H+ in the cytosol. CTP:N-acetylneuraminate cytidylyltransferase (EC 2.7.7.43), encoded by etc:ETAC_05750 or fva:FV113G1_31670.
- N-Acetylmannosamine 6-phosphate + H2O + Phosphoenolpyruvate -> N-Acetylneuraminate 9-phosphate + Phosphate in the cytosol. Phosphoenolpyruvate:N-Acetyl-D-Mannosamine-6-Phosphate C-(1-Carboxyvinyl)Transferase (Phosphate-Hydrolysing, 2-Carboxy-2-Oxoethyl-Forming) (EC 2.5.1.56, 2.5.1.57), encoded by sbz:A464_2222.
- UDP-L-Ara4O + L-Glutamate <-> UDP-L-Ara4N + 2-Oxoglutarate in the cytosol. rxn07474 (EC 2.6.1.87, 2.6.1.92), encoded by drs:DEHRE_13200.
- NeuNGc + CTP -> CMP-NeuNGc + PPi + H+ in the cytosol. Ctp:N-Glycoloylneuraminate Cytidylyltransferase (EC 2.7.7.43), encoded by etc:ETAC_05750 or fva:FV113G1_31670.

Genes: lgz:NCTC10812_01042, lri:NCTC12151_03591, abra:BN85314460, aaxa:NCTC10138_00181, lri:NCTC12151_01624, erm:EYR00_13265, lri:NCTC12151_01019, lri:NCTC12151_01065, lri:NCTC12151_02219, sbz:A464_2222, lri:NCTC12151_03053, drs:DEHRE_13200, etc:ETAC_05750, fva:FV113G1_31670, lri:NCTC12151_02217, lri:NCTC12151_03590, lri:NCTC12151_01632, lri:NCTC12151_02218, lri:NCTC12151_03647, lri:NCTC12151_01064, lri:NCTC12151_02923, mpli:E1742_16830, lri:NCTC12151_03329